EMBL GEMs Muribacter muris Ackerman80 443D: Cysteine Metabolism
Organism: Muribacter muris Ackerman80 443D
12 reactions and 19 genes.
The model file names no subsystems; reactions are grouped by the subsystem or pathway that their identifiers have in BiGG, VMH, KEGG or MetaCyc, so a group may be only a fragment of its pathway.

reaction | equation | compartment | EC | gene rule | PMID
AMPTASECG: Alanyl aminopeptidase (cys-gly) | Cys-Gly + H2O -> L-Cysteine + Glycine | cytosol | 3.4.13.18 | WP_047975778.1 or WP_047976150.1 or WP_047976324.1 or WP_047976862.1 or WP_047977570.1 | -
CYSDS: Cysteine Desulfhydrase | L-Cysteine + H2O -> Hydrogen sulfide + Ammonium + Pyruvate | cytosol | 4.4.1.8 | WP_047975907.1 or WP_047976607.1 | -
CYSS: Cysteine synthase | O-Acetyl-L-serine + Hydrogen sulfide -> Acetate + L-Cysteine + H+ | cytosol | 2.5.1.65 | WP_047977603.1 | -
CYSDSF: Cysteine desulfurase | L-Cysteine -> L-Alanine + Sulfur | cytosol | - | WP_047976150.1 | -
SADT2: Sulfate adenyltransferase | ATP + GTP + H2O + Sulfate -> Adenosine 5'-phosphosulfate + GDP + Phosphate + Diphosphate | cytosol | 2.7.7.4 | WP_047976783.1 | -
ADSK: Adenylyl-sulfate kinase | Adenosine 5'-phosphosulfate + ATP -> ADP + H+ + 3'-Phosphoadenylyl sulfate | cytosol | 2.7.1.25 | WP_047976148.1 | -
PAPSR: Phosphoadenylyl-sulfate reductase (thioredoxin) | 3'-Phosphoadenylyl sulfate + Reduced thioredoxin -> 2 H+ + Adenosine 3',5'-bisphosphate + Sulfite + Oxidized thioredoxin | cytosol | 1.8.4.8 | WP_047976396.1 or WP_047976858.1 | -
BPNT: 3',5'-bisphosphate nucleotidase | H2O + Adenosine 3',5'-bisphosphate -> AMP + Phosphate | cytosol | 3.1.3.7 | WP_047977371.1 | -
SULR: Sulfite reductase  NADPH2 | 5 H+ + 3 NADPH + Sulfite -> 3 H2O + Hydrogen sulfide + 3 NADP+ | cytosol | 1.8.1.2 | WP_047976226.1 | -
PAPSR2: Phosphoadenylyl-sulfate reductase (glutaredoxin) | Glutaredoxin (reduced) + 3'-Phosphoadenylyl sulfate -> Glutaredoxin (oxidized) + 2 H+ + Adenosine 3',5'-bisphosphate + Sulfite | cytosol | 1.8.4.8 | WP_047977053.1 or WP_047977561.1 | -
SERAT: Serine O-acetyltransferase | Acetyl-CoA + L-Serine <-> O-Acetyl-L-serine + CoA | cytosol | 2.3.1.30 | WP_047975813.1 or WP_047977270.1 | -
SLCYSS: O-acetyl-L-serine sulfhydrylase | O-Acetyl-L-serine + Thiosulfate -> Acetate + S-Sulfo-L-cysteine | cytosol | 2.5.1.47 | WP_047977816.1 | -